Protein translocation > nucleus > nucleocytoplasmic transport > nuclear pore complex (NPC) > outer ring > scaffold nucleoporin (NUP75/85)
Chenopodium quinoa, MapMan bin assignment (PLAZA 5.0)

Identifier: 23.5.1.1.1.5
Parent bin: Protein translocation > nucleus > nucleocytoplasmic transport > nuclear pore complex (NPC) > outer ring

Genes assigned to this bin (2):
- LOC110683164 (nuclear pore complex protein NUP85-like)
- LOC110705566 (nuclear pore complex protein NUP85-like)
